MapMan bin: Protein homeostasis > autophagy > phagophore expansion > ATG8-phosphatidylethanolamine conjugation system > ATG8-conjugation E2 protein (ATG3)
Species: Malus domestica
Database: MapMan bin assignment (PLAZA 5.0)
Identifier: 19.3.3.4.3
Parent bin: Protein homeostasis > autophagy > phagophore expansion > ATG8-phosphatidylethanolamine conjugation system

Genes assigned to this bin (3):
- MD07G1099000
- MD02G1218100
- MD07G1099100
